Gluconeogenesis in Ligilactobacillus equi DPC 6820

Class: Carbohydrate biosynthesis. Proteins placed by automatic annotation (unreviewed entries).

Member: fructose-bisphosphatase (EC 3.1.3.11). Genes: fbp (LEQ_1399c, V7HTU0)
  beta-D-fructose 1,6-bisphosphate + H2O = beta-D-fructose 6-phosphate + phosphate [RHEA:11064]
Member: glucose-6-phosphate isomerase (EC 5.3.1.9). Genes: pgi (LEQ_0607c, V7HXK7)
  alpha-D-glucose 6-phosphate = beta-D-fructose 6-phosphate [RHEA:11816]
Member: triose-phosphate isomerase (EC 5.3.1.1). Genes: tpiA (LEQ_0763, V7HWX3)
  D-glyceraldehyde 3-phosphate = dihydroxyacetone phosphate [RHEA:18585]
Member: phosphoenolpyruvate carboxykinase (ATP) (EC 4.1.1.49). Genes: LEQ_1236 (V7HWF5)
  oxaloacetate + ATP = phosphoenolpyruvate + ADP + CO2 [RHEA:18617]
